# KDELR2
Organism: Homo sapiens

Predicted complexes listed under this subunit:
1. KDELR2, DHRS7B, SFXN4, NDUFA11, SLC35E1, ABCB6, SLC7A11, SLC5A6 [hu.MAP3]